Exchange and demand reactions in Desulfacinum infernum DSM 9756
Subsystem of EMBL GEMs Desulfacinum infernum DSM 9756, a genome-scale metabolic model of Desulfacinum infernum DSM 9756. It holds 134 reactions.

Boundary reactions, extracellular space, both ways: D-Glucose; H2O; 2-Dehydro-D-gluconate; H+; 2-Phosphoglycolate; L-Leucine; 3-Methylbutanoic acid; L-alanine-D-glutamate-meso-2,6-diaminoheptanedioate; 4-Hydroxybenzaldehyde; L-Alanine; Chloride; 5-Methylthio-D-ribose; Acetoacetate; Acetaldehyde; Acetate; Choline; Phosphate; R Acetoin; Adenosine; Ammonium; Agmatine; L-Malate; D-Alanyl-D-alanine; D-Alanine; L-Glutamine; Glycine; L-Threonine; L-Arginine; Maltose; D Arabinose; Fe3+; L-Lysine; Ornithine; Arsenite; Arsenate; Potassium; Methanol; Butanol; Butyrate (n-C4:0); Benzoate; Calcium; Magnesium; Mn2+; Co2+; Zinc; Succinate; Formate; Oxalate; CO2; L-Carnitine; Cytosine; Crotonobetaine; Cu2+; Cyanate; O2; L-Glutamate; Cytidine; Deoxyadenosine; Decanoate (n-C10:0); Deoxycytidine; D-Serine; Deoxyuridine; Phosphoethanolamine KDO(2)-lipid (A); D-Galacturonate; Ethanolamine; Ethanol; H2; Fe2+; Enterochelin; Fe-enterobactin; D-Fructose; D-Galactose; Galactitol; Reduced glutathione; D Gluconate; D-Glucarate; D-Glucuronate; Glycerol 3-phosphate; Glycine betaine; Glycerol; 4-Amino-4-deoxy-L-arabinose modified core oligosaccharide lipid A (G. metallireducens, variant 1); 4-Amino-4-deoxy-L-arabinose modified core oligosaccharide lipid A (G. metallireducens, variant 2); Guanine; Hydrogen sulfide; 3-hydroxycinnamic acid; 4-Hydroxyphenylacetate; 3-(3-hydroxy-phenyl)propionate; Hypoxanthine; Hexanoate (n-C6:0); Indole 3 acetaldehyde; L-Idonate; L-Isoleucine; Myo-Inositol; KDO(2)-lipid IV(A); KDO(2)-lipid (A); L-Lactate; D-Malate; L-Methionine; Molybdate; Undecaprenyl diphosphate; Nicotinamide; Nitrite; Nitrate; Nitric oxide; Uridine; Undecaprenyl diphosphate galactose-rhamnose-mannose-abequose-acetyl; Octanoate (n-C8:0); Propionate (n-C3:0); L-Prolinylglycine; D-O-Phosphoserine; Putrescine; Pyruvate; Sulfate; L-Valine; Spermidine; Urea; D-Ribose; D-Sorbitol; Sulfite; L Sorbose; Sulfur; Thiamin; Thymidine; Toluene; Undecaprenyl phosphate; Uracil; Xanthine; Xanthosine.

Boundary reactions, cytosol, leaves the system: 2-Octaprenyl-6-hydroxyphenol; P-Cresol; 5'-deoxyribose; Bis-molybdopterin guanine dinucleotide; Lipoate (protein bound); Siroheme.